Pinene, camphor and geraniol degradation - Spirosoma montaniterrae
KEGG pathway smon00907
Organism: Spirosoma montaniterrae (Prokaryotes > Bacteria > Bacteroidota > Spirosoma)
Derived from the reference map by orthology, which does not show that the pathway is active here.
Class: Metabolism > Metabolism of terpenoids and polyketides

## Reactions
  3-Hydroxy-3-(4-methylpent-3-en-1-yl)glutaryl-CoA => 7-Methyl-3-oxo-6-octenoyl-CoA. 3-Hydroxy-3-(4-methylpent-3-en-1-yl)glutaryl-CoA <=> 7-Methyl-3-oxo-6-octenoyl-CoA + Acetate (R08090, EC 4.1.3.4). Catalysed by hydroxymethylglutaryl-CoA lyase: AWR27_02125.
  7-Methyl-3-oxo-6-octenoyl-CoA => 5-Methylhex-4-enoyl-CoA. 7-Methyl-3-oxo-6-octenoyl-CoA + CoA <=> 5-Methylhex-4-enoyl-CoA + Acetyl-CoA (R08091, EC 2.3.1.16). Catalysed by acetyl-CoA acyltransferase: AWR27_18880.
  (2E)-5-Methylhexa-2,4-dienoyl-CoA => 3-Hydroxy-5-methylhex-4-enoyl-CoA. (2E)-5-Methylhexa-2,4-dienoyl-CoA + H2O <=> 3-Hydroxy-5-methylhex-4-enoyl-CoA (R08093, EC 4.2.1.17). Catalysed by 3-hydroxyacyl-CoA dehydrogenase / enoyl-CoA hydratase / 3-hydroxybutyryl-CoA epimerase: AWR27_18415.
  3-Hydroxy-5-methylhex-4-enoyl-CoA => 5-Methyl-3-oxo-4-hexenoyl-CoA. 3-Hydroxy-5-methylhex-4-enoyl-CoA + NAD+ <=> 5-Methyl-3-oxo-4-hexenoyl-CoA + NADH + H+ (R08094, EC 1.1.1.35). Catalysed by 3-hydroxyacyl-CoA dehydrogenase / enoyl-CoA hydratase / 3-hydroxybutyryl-CoA epimerase: AWR27_18415.
  5-Methyl-3-oxo-4-hexenoyl-CoA => 3-Methylcrotonyl-CoA. 5-Methyl-3-oxo-4-hexenoyl-CoA + CoA <=> 3-Methylcrotonyl-CoA + Acetyl-CoA (R08095, EC 2.3.1.16). Catalysed by acetyl-CoA acyltransferase: AWR27_18880.
  cis-2-Methyl-5-isopropylhexa-2,5-dienoyl-CoA => 3-Hydroxy-2,6-dimethyl-5-methylene-heptanoyl-CoA. cis-2-Methyl-5-isopropylhexa-2,5-dienoyl-CoA + H2O <=> 3-Hydroxy-2,6-dimethyl-5-methylene-heptanoyl-CoA (R06411, EC 4.2.1.17). Catalysed by 3-hydroxyacyl-CoA dehydrogenase / enoyl-CoA hydratase / 3-hydroxybutyryl-CoA epimerase: AWR27_18415.
  trans-2-Methyl-5-isopropylhexa-2,5-dienoyl-CoA => 3-Hydroxy-2,6-dimethyl-5-methylene-heptanoyl-CoA. trans-2-Methyl-5-isopropylhexa-2,5-dienoyl-CoA + H2O <=> 3-Hydroxy-2,6-dimethyl-5-methylene-heptanoyl-CoA (R06412, EC 4.2.1.17). Catalysed by 3-hydroxyacyl-CoA dehydrogenase / enoyl-CoA hydratase / 3-hydroxybutyryl-CoA epimerase: AWR27_18415.
